Protein biosynthesis > translation elongation > eEF2 mRNA-translocation factor activity > regulatory eEF2 diphthamide-modification > diphthine methyl ester synthase (DPH5)
Beta vulgaris subsp. vulgaris, MapMan bin assignment (MapMan store resource 534)

Identifier: 17.4.2.2.5
Parent bin: Protein biosynthesis > translation elongation > eEF2 mRNA-translocation factor activity > regulatory eEF2 diphthamide-modification

Genes assigned to this bin (1):
- bv6_146510_ossn
